Bacterial chemotaxis - Pukyongiella litopenaei
KEGG pathway thas02030
Organism: Pukyongiella litopenaei (Prokaryotes > Bacteria > Alphaproteobacteria > Pukyongiella)
The steps and any description are KEGG's general ones. This genome's genes are matched to them by orthology.
Class: Cellular Processes > Cell motility

Chemotaxis is the process by which cells sense chemical gradients in their environment and then move towards more favorable conditions. In chemotaxis, events at the receptors control autophosphorylation of the CheA histidine kinase, and the phosphohistidine is the substrate for the response regulator CheY, which catalyzes the transfer of the phosphoryl group to a conserved aspartate. The resulting CheY-P can interact with the switch mechanism in the motor. This interaction causes a change in behavior, such as in direction or speed of rotation of flagella.

Interactions and regulation (reference wiring, genes placed by orthology)
The complex of C6Y53_14820 [fliN] + C6Y53_00235 [fliM] + C6Y53_17025 [fliG] acts indirectly on the complex of motA + C6Y53_14790 [motB].
D-Ribose activates C6Y53_07290 [rbsB].
Dipeptide activates C6Y53_15275 [dppA].

Genes
C6Y53_07290: sugar ABC transporter substrate-binding protein [K10439]
C6Y53_15275: ABC transporter substrate-binding protein [K12368]
C6Y53_17025: flagellar motor switch protein FliG [K02410]
C6Y53_00235: FliM/FliN family flagellar motor switch protein [K02416]
C6Y53_14820: FliM/FliN family flagellar motor switch protein [K02417]
motA (C6Y53_14880): flagellar motor stator protein MotA [K02556]
C6Y53_14790: OmpA family protein [K02557]
